L-tyrosine biosynthesis in Arthrobacter woluwensis

Class: Amino-acid biosynthesis. Proteins placed by automatic annotation (unreviewed entries).

Sub-pathway: (4-hydroxyphenyl)pyruvate from prephenate (NAD(+) route)
Step 1 of 1: prephenate dehydrogenase (EC 1.3.1.12). Genes: SAMN04489745_2501 (A0A1H4RA28)
  prephenate + NAD(+) = 3-(4-hydroxyphenyl)pyruvate + CO2 + NADH [RHEA:13869]
